Lipoprotein biosynthesis (signal peptide cleavage) in Rubrimonas cliftonensis

Class: Protein modification. Proteins placed by automatic annotation (unreviewed entries).

Other members. Genes: lspA (SAMN05444370_10473, A0A1H4A5X3)
